Peptidoglycan biosynthesis in Corynebacterium sphenisci DSM 44792

Class: Cell wall biogenesis. Proteins placed by automatic annotation (unreviewed entries).

Member: D-alanine--D-alanine ligase (EC 6.3.2.4). Genes: ddl (CSPHI_04780, A0A1L7CXC5)
  2 D-alanine + ATP = D-alanyl-D-alanine + ADP + phosphate + H(+) [RHEA:11224]
Member: UDP-N-acetylmuramate dehydrogenase (EC 1.3.1.98). Genes: murB (CSPHI_01080, A0A1L7CVT5)
  UDP-N-acetyl-alpha-D-muramate + NADP(+) = UDP-N-acetyl-3-O-(1-carboxyvinyl)-alpha-D-glucosamine + NADPH + H(+) [RHEA:12248]
Member: glutamate racemase (EC 5.1.1.3). Genes: murI (CSPHI_02995, A0A1L7CWG2)
  L-glutamate = D-glutamate [RHEA:12813]
Member: UDP-N-acetylmuramoyl-L-alanine--D-glutamate ligase (EC 6.3.2.9). Genes: murD (CSPHI_07845, A0A1L7CYI8)
  UDP-N-acetyl-alpha-D-muramoyl-L-alanine + D-glutamate + ATP = UDP-N-acetyl-alpha-D-muramoyl-L-alanyl-D-glutamate + ADP + phosphate + H(+) [RHEA:16429]
Member: UDP-N-acetylglucosamine 1-carboxyvinyltransferase (EC 2.5.1.7). Genes: murA (CSPHI_09900, A0A1L7CZE6)
  phosphoenolpyruvate + UDP-N-acetyl-alpha-D-glucosamine = UDP-N-acetyl-3-O-(1-carboxyvinyl)-alpha-D-glucosamine + phosphate [RHEA:18681]
Member: UDP-N-acetylmuramate--L-alanine ligase (EC 6.3.2.8). Genes: murC (CSPHI_07830, A0A1L7CYQ2)
  UDP-N-acetyl-alpha-D-muramate + L-alanine + ATP = UDP-N-acetyl-alpha-D-muramoyl-L-alanine + ADP + phosphate + H(+) [RHEA:23372]
Member: UDP-N-acetylmuramoyl-L-alanyl-D-glutamate--2,6-diaminopimelate ligase (EC 6.3.2.13). Genes: murE (CSPHI_07860, A0A1L7CYQ8)
  UDP-N-acetyl-alpha-D-muramoyl-L-alanyl-D-glutamate + meso-2,6-diaminopimelate + ATP = UDP-N-acetyl-alpha-D-muramoyl-L-alanyl-gamma-D-glutamyl-meso-2,6-diaminopimelate + ADP + phosphate + H(+) [RHEA:23676]
Member: UDP-N-acetylmuramoyl-tripeptide--D-alanyl-D-alanine ligase (EC 6.3.2.10). Genes: murF (CSPHI_07855, A0A1L7CYZ5)
  D-alanyl-D-alanine + UDP-N-acetyl-alpha-D-muramoyl-L-alanyl-gamma-D-glutamyl-meso-2,6-diaminopimelate + ATP = UDP-N-acetyl-alpha-D-muramoyl-L-alanyl-gamma-D-glutamyl-meso-2,6-diaminopimeloyl-D-alanyl-D-alanine + ADP + phosphate + H(+) [RHEA:28374]
Member: phospho-N-acetylmuramoyl-pentapeptide-transferase (EC 2.7.8.13). Genes: mraY (CSPHI_07850, A0A1L7CYQ3)
  UDP-N-acetyl-alpha-D-muramoyl-L-alanyl-gamma-D-glutamyl-meso-2,6-diaminopimeloyl-D-alanyl-D-alanine + di-trans,octa-cis-undecaprenyl phosphate = di-trans,octa-cis-undecaprenyl diphospho-N-acetyl-alpha-D-muramoyl-L-alanyl-D-glutamyl-meso-2,6-diaminopimeloyl-D-alanyl-D-alanine + UMP [RHEA:28386]
Member: undecaprenyldiphospho-muramoylpentapeptide beta-N-acetylglucosaminyltransferase (EC 2.4.1.227). Genes: murG (CSPHI_07835, A0A1L7CYP1)
  di-trans,octa-cis-undecaprenyl diphospho-N-acetyl-alpha-D-muramoyl-L-alanyl-D-glutamyl-meso-2,6-diaminopimeloyl-D-alanyl-D-alanine + UDP-N-acetyl-alpha-D-glucosamine = di-trans,octa-cis-undecaprenyl diphospho-[N-acetyl-alpha-D-glucosaminyl-(1->4)]-N-acetyl-alpha-D-muramoyl-L-alanyl-D-glutamyl-meso-2,6-diaminopimeloyl-D-alanyl-D-alanine + UDP + H(+) [RHEA:31227]
Member: lipid II isoglutaminyl synthase (glutamine-hydrolyzing) (EC 6.3.5.13); glutaminase (EC 3.5.1.2). Genes: gatD (CSPHI_00605, A0A1L7CVL3)
  beta-D-GlcNAc-(1->4)-Mur2Ac(oyl-L-Ala-gamma-D-Glu-L-Lys-D-Ala-D-Ala)-di-trans,octa-cis-undecaprenyl diphosphate + L-glutamine + ATP + H2O = beta-D-GlcNAc-(1->4)-Mur2Ac(oyl-L-Ala-D-isoglutaminyl-L-Lys-D-Ala-D-Ala)-di-trans,octa-cis-undecaprenyl diphosphate + L-glutamate + ADP + phosphate + H(+) [RHEA:57928]
  L-glutamine + H2O = L-glutamate + NH4(+) [RHEA:15889]
Member: lipid II isoglutaminyl synthase (glutamine-hydrolyzing) (EC 6.3.5.13). Genes: murT (CSPHI_00610, A0A1L7CVG0)
  beta-D-GlcNAc-(1->4)-Mur2Ac(oyl-L-Ala-gamma-D-Glu-L-Lys-D-Ala-D-Ala)-di-trans,octa-cis-undecaprenyl diphosphate + L-glutamine + ATP + H2O = beta-D-GlcNAc-(1->4)-Mur2Ac(oyl-L-Ala-D-isoglutaminyl-L-Lys-D-Ala-D-Ala)-di-trans,octa-cis-undecaprenyl diphosphate + L-glutamate + ADP + phosphate + H(+) [RHEA:57928]
  beta-D-GlcNAc-(1->4)-Mur2Ac(oyl-L-Ala-gamma-D-Glu-L-Lys-D-Ala-D-Ala)-di-trans,octa-cis-undecaprenyl diphosphate + ATP = beta-D-GlcNAc-(1->4)-Mur2Ac(oyl-L-Ala-gamma-D-O-P-Glu-L-Lys-D-Ala-D-Ala)-di-trans,octa-cis-undecaprenyl diphosphate + ADP [RHEA:59488]
  beta-D-GlcNAc-(1->4)-Mur2Ac(oyl-L-Ala-gamma-D-O-P-Glu-L-Lys-D-Ala-D-Ala)-di-trans,octa-cis-undecaprenyl diphosphate + NH4(+) = beta-D-GlcNAc-(1->4)-Mur2Ac(oyl-L-Ala-D-isoglutaminyl-L-Lys-D-Ala-D-Ala)-di-trans,octa-cis-undecaprenyl diphosphate + phosphate + H(+) [RHEA:57932]
Other members. Genes: CSPHI_03080 (A0A1L7CWR2), CSPHI_03815 (A0A1L7CWW3), CSPHI_11035 (A0A1L7D051)
